Organism: Megamonas hypermegale NCTC10570, genome GCF_900187035.1 (Negativicutes); 6 of 10 orthologous groups of one pathway present.

- ThrA, Homoserine dehydrogenase (COG0460; EC 1.1.1.3): CKV65_RS05070 (WP_027890620.1, 431 aa)
- MetA, Homoserine O-succinyltransferase (COG1897; EC 2.3.1.46): CKV65_RS09240 (WP_027889044.1, 312 aa)
- MET17, O-acetylhomoserine sulfhydrylase (COG2873; EC 2.5.1.49): CKV65_RS04635 (WP_027890791.1, 421 aa), CKV65_RS05290 (WP_027889796.1, 430 aa)
- MetH1, Methionine synthase I (cobalamin-dependent), methyltransferase domain (COG0646; EC 2.1.1.13): CKV65_RS09605 (WP_027889113.1, 791 aa)
- MetH2, Methionine synthase I, cobalamin-binding domain (COG1410; EC 2.1.1.13): CKV65_RS09600 (WP_027889112.1, 231 aa), CKV65_RS09605 (WP_027889113.1, 791 aa)
- MetK, S-adenosylmethionine synthetase (COG0192; EC 2.5.1.6): CKV65_RS04320 (WP_027890733.1, 394 aa)
Not found in this genome: MetC (COG0626), MET2 (COG2021), MetE (COG0620), MetK2 (COG1812)

Pathway or system: Methionine biosynthesis.
